L-glutamate biosynthesis via GLT pathway in Phialophora macrospora

Class: Amino-acid biosynthesis. Proteins placed by automatic annotation (unreviewed entries).

Sub-pathway: L-glutamate from 2-oxoglutarate and L-glutamine (NAD(+) route)
Step 1 of 1: glutamate synthase (NADH) (EC 1.4.1.14). Genes: PV04_04485 (A0A0D2CTP6)
  2 L-glutamate + NAD(+) = L-glutamine + 2-oxoglutarate + NADH + H(+) [RHEA:13753]
